Organism: Solanum tuberosum
Source: MapMan bin assignment (Mercator4 v7, UniTato)

Genes assigned to this bin (1):
- Soltu.DM.04G025730

MapMan bin: 3 > 2 > 3 > 4 > 1
Identifier: 3.2.3.4.1
Parent bin: 3 > 2 > 3 > 4
